A KEGG organism pathway
Organism: Bradyrhizobium lupini (Prokaryotes > Bacteria > Alphaproteobacteria > Bradyrhizobium)
Derived from the reference map by orthology, which does not show that the pathway is active here.
Only part of this genome's gene assignments is listed here.

[Reaction sequence 1 (genes listed for only part of it)]
1) beta-D-Glucose 6-phosphate => D-Glucono-1,5-lactone 6-phosphate. beta-D-Glucose 6-phosphate + NADP+ <=> D-Glucono-1,5-lactone 6-phosphate + NADPH + H+ (R02736, EC 1.1.1.363, 1.1.1.49). Catalysed by glucose-6-phosphate 1-dehydrogenase: zwf (AB3L03_25450). Alternatively: beta-D-Glucose 6-phosphate + NAD+ <=> D-Glucono-1,5-lactone 6-phosphate + NADH + H+ (R10907, EC 1.1.1.363). Catalysed by glucose-6-phosphate 1-dehydrogenase: zwf.
2) D-Glucono-1,5-lactone 6-phosphate => 6-Phospho-D-gluconate. Reaction R02035.
3) 6-Phospho-D-gluconate => D-Ribulose 5-phosphate. 6-Phospho-D-gluconate + NADP+ <=> D-Ribulose 5-phosphate + CO2 + NADPH + H+ (R01528, EC 1.1.1.44). Catalysed by 6-phosphogluconate dehydrogenase: gnd (AB3L03_25455). Alternatively: 6-Phospho-D-gluconate + NAD+ <=> D-Ribulose 5-phosphate + CO2 + NADH + H+ (R10221, EC 1.1.1.343). Catalysed by 6-phosphogluconate dehydrogenase: gnd.
4) D-Ribulose 5-phosphate <=> D-Xylulose 5-phosphate. Reaction R01529.
5) From the product of step 3: D-Ribulose 5-phosphate <=> D-Ribose 5-phosphate. D-Ribose 5-phosphate <=> D-Ribulose 5-phosphate (R01056, EC 5.3.1.6). Catalysed by ribose 5-phosphate isomerase A: rpiA (AB3L03_04095); ribose 5-phosphate isomerase B: rpiB (AB3L03_28920).
6) D-Ribose 5-phosphate + D-Xylulose 5-phosphate <=> Sedoheptulose 7-phosphate + D-Glyceraldehyde 3-phosphate. Sedoheptulose 7-phosphate + D-Glyceraldehyde 3-phosphate <=> D-Ribose 5-phosphate + D-Xylulose 5-phosphate (R01641, EC 2.2.1.1). Catalysed by transketolase: tkt (AB3L03_08775), tkt (AB3L03_13400).
7) Sedoheptulose 7-phosphate + D-Glyceraldehyde 3-phosphate <=> D-Erythrose 4-phosphate + D-Fructose 6-phosphate. Reaction R08575.
8) D-Erythrose 4-phosphate + D-Xylulose 5-phosphate <=> D-Fructose 6-phosphate + D-Glyceraldehyde 3-phosphate. D-Fructose 6-phosphate + D-Glyceraldehyde 3-phosphate <=> D-Erythrose 4-phosphate + D-Xylulose 5-phosphate (R01067, EC 2.2.1.1). Catalysed by transketolase: tkt.
9) D-Fructose 6-phosphate <=> alpha-D-Glucose 6-phosphate. Reaction R13199.
10) alpha-D-Glucose 6-phosphate <=> beta-D-Glucose 6-phosphate. Reaction R02739.

[Further reactions]
- D-Fructose 1,6-bisphosphate <=> D-Glyceraldehyde 3-phosphate. D-Fructose 1,6-bisphosphate <=> Glycerone phosphate + D-Glyceraldehyde 3-phosphate (R01068, EC 4.1.2.13). Catalysed by fructose-bisphosphate aldolase, class II: fba (AB3L03_08770), fba (AB3L03_13415).
- 2-Dehydro-3-deoxy-6-phospho-D-gluconate <=> D-Glyceraldehyde 3-phosphate + Pyruvate (R05605, EC 4.1.2.14). Catalysed by 2-dehydro-3-deoxyphosphogluconate aldolase / (4S)-4-hydroxy-2-oxoglutarate aldolase: eda (AB3L03_03390).
- D-Fructose 1,6-bisphosphate => D-Fructose 6-phosphate. D-Fructose 1,6-bisphosphate + H2O <=> D-Fructose 6-phosphate + Orthophosphate (R00762, EC 3.1.3.11). Catalysed by fructose-1,6-bisphosphatase II / sedoheptulose-1,7-bisphosphatase: glpX (AB3L03_00835).
- beta-D-Glucose <=> D-Glucono-1,5-lactone. beta-D-Glucose + NAD+ <=> D-Glucono-1,5-lactone + NADH + H+ (R01520, EC 1.1.1.47). Catalysed by glucose 1-dehydrogenase: AB3L03_24115.
- beta-D-Glucose <=> D-Glucono-1,5-lactone. beta-D-Glucose + NADP+ <=> D-Glucono-1,5-lactone + NADPH + H+ (R01521, EC 1.1.1.47). Catalysed by glucose 1-dehydrogenase: AB3L03_24115.
- D-Ribose 1,5-bisphosphate => 5-Phospho-alpha-D-ribose 1-diphosphate. D-Ribose 1,5-bisphosphate + ATP <=> 5-Phospho-alpha-D-ribose 1-diphosphate + ADP (R06836, EC 2.7.4.23). Catalysed by ribose 1,5-bisphosphokinase: phnN (AB3L03_20405).

Name of this pathway: Pentose phosphate pathway - Bradyrhizobium lupini
KEGG pathway blup00030
Class: Metabolism > Carbohydrate metabolism
